Gluconeogenesis in Euhalothece natronophila Z-M001

Genome GCF_007904085.1 (Cyanobacteriota); 3 of 6 orthologous groups present.

- PpsA, Phosphoenolpyruvate synthase/pyruvate phosphate dikinase (COG0574; EC 2.7.9.1;EC 2.7.9.2): FRE64_RS02620 (WP_146294541.1, 961 aa), FRE64_RS04085 (WP_146294788.1, 745 aa), FRE64_RS12185 (WP_146296493.1, 811 aa)
- Fbp, Fructose-1,6-bisphosphatase (COG0158; EC 3.1.3.11): FRE64_RS13450 (WP_146296698.1, 335 aa)
- SuhB, Archaeal fructose-1,6-bisphosphatase (COG0483; EC 3.1.3.11): FRE64_RS07100 (WP_146295321.1, 278 aa), FRE64_RS14880 (WP_146296949.1, 273 aa)
Not found in this genome: PckA (COG1866), PckG (COG1274), FbpC (COG3855)
